Organism: Geosporobacter subterraneus DSM 17957. Proteins placed by automatic annotation (unreviewed entries).

Member: tagaturonate reductase (EC 1.1.1.58). Genes: uxaB (SAMN02745975_03213, A0A1M6N674)
  D-altronate + NAD(+) = keto-D-tagaturonate + NADH + H(+) [RHEA:17813]
Member: mannonate dehydratase (EC 4.2.1.8). Genes: uxuA (SAMN02745975_01666, A0A1M6HYC9)
  D-mannonate = 2-dehydro-3-deoxy-D-gluconate + H2O [RHEA:20097]
Member: glucuronate isomerase (EC 5.3.1.12). Genes: uxaC (SAMN02745975_03212, A0A1M6N6A6)
  aldehydo-D-galacturonate = keto-D-tagaturonate [RHEA:27702]
  D-glucuronate = D-fructuronate [RHEA:13049]

Pathway: pentose and glucuronate interconversion (carbohydrate metabolism) in Geosporobacter subterraneus DSM 17957.
